Fatty Acid Degradation in unclassified Bacteroidales (metagenomic species pangenome msp_1488)
Subsystem of Gut microbiome atlas model msp_1488, a genome-scale metabolic model of unclassified Bacteroidales (metagenomic species pangenome msp_1488). It holds 8 reactions.
The model file names no subsystems; reactions are grouped by the subsystem or pathway that their identifiers have in BiGG, VMH, KEGG or MetaCyc, so a group may be only a fragment of its pathway.

1. Palmitoyl-CoA:oxygen 2-oxidoreductase (rxn00946), EC 1.3.3.6, 1.3.99.3, 1.3.99.13, 1.3.99.-
   FADH2 + (2E)-Hexadecenoyl-CoA → FAD + Palmitoyl-CoA  (cytosol)

2. (S)-3-Hydroxybutanoyl-CoA hydro-lyase (rxn02167), EC 4.2.1.17
   (S)-3-Hydroxybutyryl-CoA ⇌ H2O + Crotonyl-CoA  (cytosol)

3. Butanoyl-CoA:oxygen 2-oxidoreductase (rxn00872), EC 1.3.3.6, 1.3.99.2, 1.3.99.3, 1.3.99.-
   Crotonyl-CoA + FADH2 → FAD + Butyryl-CoA  (cytosol)

4. Octanoyl-CoA:oxygen 2-oxidoreductase (rxn02679), EC 1.3.3.6, 1.3.99.3, 1.3.99.13, 1.3.99.-
   FADH2 + (2E)-Octenoyl-CoA → FAD + Octanoyl-CoA  (cytosol)

5. Lauroyl-CoA:(acceptor) 2,3-oxidoreductase (rxn02720), EC 1.3.3.6, 1.3.99.3, 1.3.99.13, 1.3.99.-
   FADH2 + (2E)-Dodecenoyl-CoA → FAD + Lauroyl-CoA  (cytosol)

6. Tetradecanoyl-CoA:(acceptor) 2,3-oxidoreductase (rxn02803), EC 1.3.3.6, 1.3.99.3, 1.3.99.13, 1.3.99.-
   FADH2 + (2E)-Tetradecenoyl-CoA → FAD + Myristoyl-CoA  (cytosol)

7. Hexanoyl-CoA:(acceptor) 2,3-oxidoreductase (rxn03251), EC 1.3.3.6, 1.3.99.2, 1.3.99.3, 1.3.99.13, 1.3.99.-
   FADH2 + (2E)-Hexenoyl-CoA → FAD + Hexanoyl-CoA  (cytosol)

8. Decanoyl-CoA:(acceptor) 2,3-oxidoreductase (rxn03253), EC 1.3.3.6, 1.3.99.3, 1.3.99.13, 1.3.99.-
   FADH2 + (2E)-Decenoyl-CoA → FAD + Decanoyl-CoA  (cytosol)